ABC transporters - Pseudoglutamicibacter albus
KEGG pathway palu02010
Organism: Pseudoglutamicibacter albus (Prokaryotes > Bacteria > Actinomycetota > Pseudoglutamicibacter)
The steps and any description are KEGG's general ones. This genome's genes are matched to them by orthology.
Class: Environmental Information Processing > Membrane transport

The ATP-binding cassette (ABC) transporters form one of the largest known protein families, and are widespread in bacteria, archaea, and eukaryotes. They couple ATP hydrolysis to active transport of a wide variety of substrates such as ions, sugars, lipids, sterols, peptides, proteins, and drugs. The structure of a prokaryotic ABC transporter usually consists of three components; typically two integral membrane proteins each having six transmembrane segments, two peripheral proteins that bind and hydrolyze ATP, and a periplasmic (or lipoprotein) substrate-binding protein. Many of the genes for the three components form operons as in fact observed in many bacterial and archaeal genomes. On the other hand, in a typical eukaryotic ABC transporter, the membrane spanning protein and the ATP-binding protein are fused, forming a multi-domain protein with the membrane-spanning domain (MSD) and the nucleotide-binding domain (NBD).

Interactions and regulation (reference wiring, genes placed by orthology)
  Orthophosphate is linked to the complex of pstB + pstA + pstC + CJ193_004755 [pstS] (relation type not given).
  L-Glutamine is linked to the complex of CJ193_006895 [glnQ] + CJ193_006890 [glnH] (relation type not given).
  Teichoic acid is linked to the complex of CJ193_009565 [tagH] + CJ193_009560 [tagG] (relation type not given).
  Lipo-oligosaccharide is linked to CJ193_003080 [nodI] (relation type not given).
  Hemine is linked to the complex of CJ193_001725 [hrtA] + CJ193_001720 [hrtB] (relation type not given).
  Thiamine is linked to the complex of CJ193_006285 [thiQ] + CJ193_006290 [thiP] + CJ193_006295 [thiB] (relation type not given).
  L-Glutamate is linked to the complex of CJ193_008005 [gluA] + CJ193_007990 [gluD] + CJ193_007995 [gluC] + CJ193_008000 [gluB] (relation type not given).
  Betaine/Choline/L-Proline is linked to CJ193_006010 [opuC] (relation type not given).
  D-Methionine is linked to the complex of CJ193_002690 [metN] + CJ193_002695 [metI] + CJ193_002700 [metQ] (relation type not given).
  Oligopeptide is linked to the complex of CJ193_004670 [oppF]/CJ193_007940 [oppF] + CJ193_007935 [oppC] + CJ193_007930 [oppB] + CJ193_007925 [oppA] (relation type not given).
  Glutathione is linked to CJ193_007905 [gsiB] (relation type not given).
  Manganese is linked to the complex of CJ193_003710 [mntB] + CJ193_003705 [mntC] (relation type not given).
  Coelichelin/Fe-enterobactin is linked to the complex of CJ193_000170 [fagD] group (CJ193_000170 [fagD], CJ193_005090 [fagD], CJ193_005095 [fagD], CJ193_005140 [fagD]) + CJ193_000185 [fepC]/CJ193_005100 [fepC] + CJ193_000180 [fepG]/CJ193_005105 [fepG]/CJ193_005130 [fepG] (relation type not given).
  Zinc cation/Manganese/Fe2+ is linked to the complex of CJ193_003715 [troB]/CJ193_005060 [troB] + CJ193_005050 [troD] + CJ193_005055 [troC] + CJ193_005065 [troA] (relation type not given).
  Biotin is linked to the complex of CJ193_005550 [bioN] + CJ193_005545 [bioM] + CJ193_005555 [bioY] (relation type not given).
  Biotin is linked to the complex of CJ193_004315 [ecfT] + CJ193_004310 [ecfA1] + CJ193_005555 [bioY] + CJ193_004305 [ecfA2] (relation type not given).

Genes
  CJ193_000170: ABC transporter substrate-binding protein [K25286]
  CJ193_000180: iron chelate uptake ABC transporter family permease subunit [K23187]
  CJ193_000185: ABC transporter ATP-binding protein [K23188; EC 7.2.2.17, 7.2.2.-]
  CJ193_000950: ABC-F family ATP-binding cassette domain-containing protein [K18230]
  CJ193_001720: ABC transporter permease [K09813]
  CJ193_001725: ABC transporter ATP-binding protein [K09814; EC 7.6.2.-]
  CJ193_002690: ATP-binding cassette domain-containing protein [K02071]
  CJ193_002695: methionine ABC transporter permease [K02072]
  CJ193_002700: MetQ\/NlpA family ABC transporter substrate-binding protein [K02073]
  CJ193_003080: ABC transporter ATP-binding protein [K09695]
  CJ193_003705: zinc ABC transporter substrate-binding protein [K19975]
  CJ193_003710: metal ABC transporter permease [K19976]
  CJ193_003715: metal ABC transporter ATP-binding protein [K11710; EC 7.2.2.5]
  CJ193_004305: ABC transporter ATP-binding protein [K16787; EC 7.-.-.-]
  CJ193_004310: ABC transporter ATP-binding protein [K16786; EC 7.-.-.-]
  CJ193_004315: energy-coupling factor transporter transmembrane component T [K16785]
  CJ193_004670: ABC transporter ATP-binding protein [K10823, K15583]
  pstB (CJ193_004740): phosphate ABC transporter ATP-binding protein PstB [K02036; EC 7.3.2.1]
  pstA (CJ193_004745): phosphate ABC transporter permease PstA [K02038]
  pstC (CJ193_004750): phosphate ABC transporter permease subunit PstC [K02037]
  CJ193_004755: phosphate ABC transporter substrate-binding protein PstS [K02040]
  CJ193_005050: metal ABC transporter permease [K11709]
  CJ193_005055: metal ABC transporter permease [K11708]
  CJ193_005060: metal ABC transporter ATP-binding protein [K11710; EC 7.2.2.5]
  CJ193_005065: metal ABC transporter substrate-binding protein [K11707]
  CJ193_005090: ABC transporter substrate-binding protein [K25286]
  CJ193_005095: ABC transporter substrate-binding protein [K25286]
  CJ193_005100: ABC transporter ATP-binding protein [K23188; EC 7.2.2.17, 7.2.2.-]
  CJ193_005105: iron chelate uptake ABC transporter family permease subunit [K23187]
  CJ193_005130: iron chelate uptake ABC transporter family permease subunit [K23187]
  CJ193_005140: ABC transporter substrate-binding protein [K25286]
  CJ193_005545: ABC transporter ATP-binding protein [K16784; EC 7.6.2.-]
  CJ193_005550: energy-coupling factor transporter transmembrane component T [K16783]
  CJ193_005555: biotin transporter BioY [K03523]
  CJ193_006010: glycine betaine ABC transporter substrate-binding protein [K05845]
  CJ193_006285: ABC transporter ATP-binding protein [K02062; EC 7.6.2.15]
  CJ193_006290: iron ABC transporter permease [K02063]
  CJ193_006295: thiamine ABC transporter substrate-binding protein [K02064]
  CJ193_006890: ABC transporter substrate-binding protein\/permease [K10036, K10037]
  CJ193_006895: amino acid ABC transporter ATP-binding protein [K10038; EC 7.4.2.1]
  CJ193_007905: ABC transporter family substrate-binding protein [K13889]
  CJ193_007925: ABC transporter substrate-binding protein [K15580]
  CJ193_007930: ABC transporter permease [K15581]
  CJ193_007935: ABC transporter permease [K15582]
  CJ193_007940: ABC transporter ATP-binding protein [K10823, K15583]
  CJ193_007990: amino acid ABC transporter permease [K10007]
  CJ193_007995: amino acid ABC transporter permease [K10006]
  CJ193_008000: glutamate ABC transporter substrate-binding protein [K10005]
  CJ193_008005: amino acid ABC transporter ATP-binding protein [K10008; EC 7.4.2.1]
  CJ193_008205: ABC transporter ATP-binding protein [K14698; EC 7.-.-.-]
  CJ193_008210: ABC transporter ATP-binding protein [K14699; EC 7.-.-.-]
  CJ193_008520: ATP-binding cassette domain-containing protein [K05685; EC 7.6.2.-]
  cydC (CJ193_008780): thiol reductant ABC exporter subunit CydC [K16014]
  ftsE (CJ193_008875): cell division ATP-binding protein FtsE [K09812]
  ftsX (CJ193_008880): permease-like cell division protein FtsX [K09811]
  CJ193_009560: ABC transporter permease [K09692]
  CJ193_009565: ABC transporter ATP-binding protein [K09693; EC 7.5.2.4]

Compounds on the reference map, across all species
Orthophosphate; L-Glutamate; D-Glucose; Heme; Manganese; Glycine; Zinc cation; L-Alanine; L-Lysine; L-Aspartate; Glutathione; Sulfate; L-Arginine; L-Glutamine; L-Serine; Copper; L-Ornithine; L-Phenylalanine; Urea; Nitrite; Sucrose; sn-Glycerol 3-phosphate; D-Fructose; Oligopeptide; Dipeptide; Choline; Glycerol; Biotin; D-Ribose; L-Leucine; Putrescine; L-Histidine; myo-Inositol; N-Acetyl-D-glucosamine; L-Proline; L-Amino acid; D-Mannose; Cobalt ion; D-Xylose; L-Valine; Cellobiose; L-Threonine; Maltose; Adenosine; Lactose; Nitrate; Taurine; Riboflavin; L-Arabinose; HCO3-; Nickel; Inosine; Uridine; Spermidine; Thiosulfate; Deoxyguanosine; D-Galacturonate; Lipopolysaccharide; Thiamine; Xylitol; Guanosine; Mannitol; L-Isoleucine; 5-Aminolevulinate; Pectate; Cytidine; Carnitine; L-Cystine; Raffinose; Erythritol; Deoxyuridine; Deoxyadenosine; Betaine; D-Sorbitol; D-Methionine; Phospholipid; Deoxycytidine; Choline sulfate; Cyclomaltodextrin; alpha,alpha-Trehalose; Orthophosphoric monoester; Hydroxyproline; Inositol 1-phosphate; 4-Trimethylammoniobutanoate; 4-Amino-5-hydroxymethyl-2-methylpyrimidine; Sodium cation; Cyanate; D-Allose; Phthalate; Xylobiose; Bacitracin; Chitobiose; Nopaline; D-Rhamnose; Xanthosine; Lipoprotein; Maltotriose; Maltodextrin; Oleandomycin; Isomaltotriose; Digalacturonate; 2-Aminoethylphosphonate; Galactose oligosaccharide; Methyl beta-D-galactoside; (E)-4-(Trimethylammonio)but-2-enoate; Octopine; Ciprofloxacin; Melibiose; Deoxyinosine; Vitamin B12; Fe(III)hydroxamate; Fe(III)dicitrate; Fe-enterobactin; Molybdate; Norfloxacin; Capsular polysaccharide; Lipo-oligosaccharide; Teichoic acid; Hemine; Sparfloxacin; Moxifloxacin; Polymyxin B; Colistin sulfate; Fe2+; Fe3+; Alkanesulfonate; Coelichelin; AI-2; Mannopine; Nickel(2+); N-Formyl-4-amino-5-aminomethyl-2-methylpyrimidine; alpha-1,5-L-Arabinobiose; alpha-1,5-L-Arabinotriose; alpha-1,5-L-Arabinotetraose; Aldotetraouronic acid; Tungstate; D-Galactofuranose; S-Methyl-L-cysteine; Maltotetraose
